Coenzyme A biosynthesis in Skermanella stibiiresistens SB22

Class: Cofactor biosynthesis. Proteins placed by automatic annotation (unreviewed entries).

Sub-pathway: CoA from (R)-pantothenate
Step 1 of 5: pantothenate kinase (EC 2.7.1.33). Genes: coaX (N825_19690, W9HBS6)
  (R)-pantothenate + ATP = (R)-4'-phosphopantothenate + ADP + H(+) [RHEA:16373]
Step 3 of 5: phosphopantothenoylcysteine decarboxylase (EC 4.1.1.36); phosphopantothenate--cysteine ligase (CTP) (EC 6.3.2.5). Genes: coaBC (N825_20815, W9GXC8)
  N-[(R)-4-phosphopantothenoyl]-L-cysteine + H(+) = (R)-4'-phosphopantetheine + CO2 [RHEA:16793]
  (R)-4'-phosphopantothenate + L-cysteine + CTP = N-[(R)-4-phosphopantothenoyl]-L-cysteine + CMP + diphosphate + H(+) [RHEA:19397]
Step 4 of 5: pantetheine-phosphate adenylyltransferase (EC 2.7.7.3). Genes: coaD (N825_23480, W9GW03)
  (R)-4'-phosphopantetheine + ATP + H(+) = 3'-dephospho-CoA + diphosphate [RHEA:19801]
Step 5 of 5: dephospho-CoA kinase (EC 2.7.1.24). Genes: coaE (N825_35525, W9H790)
  3'-dephospho-CoA + ATP = ADP + CoA + H(+) [RHEA:18245]
